Organism: Oryza sativa Japonica Group
Source: MapMan bin assignment (MapMan store resource 541)

Genes assigned to this bin (1):
- LOC4330320 (2-C-methyl-D-erythritol 2,4-cyclodiphosphate synthase, chloroplastic-like)

MapMan bin: Secondary metabolism > terpenoids > methylerythritol phosphate (MEP) pathway > 2-C-methyl-D-erythritol 2,4-cyclodiphosphate synthase
Identifier: 9.1.2.6
Parent bin: Secondary metabolism > terpenoids > methylerythritol phosphate (MEP) pathway
